MapMan bin: RNA processing > organelle machinery > pre-mRNA splicing > plastidial RNA splicing > group-II intron splicing > splicing factor (mTERF4)
Species: Solanum tuberosum
Database: MapMan bin assignment (PLAZA 5.0)
Identifier: 16.11.4.1.1.6
Parent bin: RNA processing > organelle machinery > pre-mRNA splicing > plastidial RNA splicing > group-II intron splicing

Genes assigned to this bin (1):
- LOC102592200 (uncharacterized LOC102592200)
